Phenylacetate degradation in Streptomyces malaysiensis

Class: Aromatic compound metabolism. Proteins placed by automatic annotation (unreviewed entries).

Member: phenylacetate--CoA ligase (EC 6.2.1.30). Genes: SMF913_26741 (A0A291T244)
  2-phenylacetate + ATP + CoA = phenylacetyl-CoA + AMP + diphosphate [RHEA:20956]
